A KEGG organism pathway
Organism: Nocardiopsis flavescens (Prokaryotes > Bacteria > Actinomycetota > Nocardiopsis)
Derived from the reference map by orthology, which does not show that the pathway is active here.
Only part of this genome's gene assignments is listed here.

## Reactions
  2-Oxepin-2(3H)-ylideneacetyl-CoA => 3-Oxo-5,6-dehydrosuberyl-CoA semialdehyde. 2-Oxepin-2(3H)-ylideneacetyl-CoA + H2O <=> 3-Oxo-5,6-dehydrosuberyl-CoA semialdehyde (R09836, EC 3.3.2.12). Catalysed by oxepin-CoA hydrolase / 3-oxo-5,6-dehydrosuberyl-CoA semialdehyde dehydrogenase: paaZ (HUT17_00260).
  3-Oxo-5,6-dehydrosuberyl-CoA semialdehyde => 3-Oxo-5,6-dehydrosuberyl-CoA. 3-Oxo-5,6-dehydrosuberyl-CoA semialdehyde + NADP+ + H2O <=> 3-Oxo-5,6-dehydrosuberyl-CoA + NADPH + H+ (R09820, EC 1.2.1.91). Catalysed by oxepin-CoA hydrolase / 3-oxo-5,6-dehydrosuberyl-CoA semialdehyde dehydrogenase: paaZ.
  2-Phenylacetamide => Phenylacetic acid. 2-Phenylacetamide + H2O <=> Phenylacetic acid + Ammonia (R02540, EC 3.5.1.4). Catalysed by amidase: HUT17_00695.

Name of this pathway: Phenylalanine metabolism - Nocardiopsis flavescens
KEGG pathway nfe00360
Class: Metabolism > Amino acid metabolism
